One subsystem of EMBL GEMs Janibacter indicus CGMCC 1 12511, a genome-scale metabolic model of Janibacter indicus CGMCC 1 12511: 20 reactions and 16 genes.
The model file names no subsystems; reactions are grouped by the subsystem or pathway that their identifiers have in BiGG, VMH, KEGG or MetaCyc, so a group may be only a fragment of its pathway.

1. 3-hydroxyisobutyryl-CoA hydrolase, EC 3.1.2.4
   H2O + (S)-3-Hydroxyisobutyryl-CoA → CoA + H+ + 3-Hydroxy-2-methylpropanoate  (cytosol)

2. 3-hydroxyisobutyrate dehydrogenase, EC 1.1.1.35
   NAD+ + 3-Hydroxy-2-methylpropanoate → H+ + NADH + (S)-Methylmalonate semialdehyde  (cytosol)

3. Acetolactate synthase, EC 2.2.1.6
   H+ + 2 Pyruvate → (S)-2-Acetolactate + CO2  (cytosol)
   Genes: (WP_072624069.1 and WP_084449425.1) or (WP_072624069.1 and WP_084452993.1)

4. Ketol-acid reductoisomerase (2,3-dihydroxy-3-methylbutanoate), EC 1.1.1.86
   (R)-2,3-Dihydroxy-3-methylbutanoate + NADP+ ⇌ (S)-2-Acetolactate + H+ + NADPH  (cytosol)
   Genes: WP_072624070.1

5. Acyl CoA dehydrogenase  isobutyryl CoA, EC 1.3.99.2
   O2 + 2 Isobutyryl-CoA → 2 H2O + 2 2-Methylprop-2-enoyl-CoA  (cytosol)
   Genes: WP_084450324.1

6. Dihydroxy-acid dehydratase (2,3-dihydroxy-3-methylbutanoate), EC 4.2.1.9
   (R)-2,3-Dihydroxy-3-methylbutanoate → 3-Methyl-2-oxobutanoate + H2O  (cytosol)
   Genes: WP_084451942.1

7. 2-isopropylmalate synthase, EC 2.3.3.13
   3-Methyl-2-oxobutanoate + Acetyl-CoA + H2O → 3-Carboxy-3-hydroxy-4-methylpentanoate + CoA + H+  (cytosol)
   Genes: WP_084449431.1 or WP_084451251.1

8. 2-isopropylmalate hydratase, EC 4.2.1.33
   2-Isopropylmaleate + H2O ⇌ 3-Carboxy-3-hydroxy-4-methylpentanoate  (cytosol)
   Genes: WP_084449441.1 and WP_084449442.1

9. Valine dehydrogenase, EC 1.4.1.23, 1.4.1.9
   H2O + NAD+ + L-Valine ⇌ 3-Methyl-2-oxobutanoate + H+ + NADH + Ammonium  (cytosol)
   Genes: WP_084450037.1

10. Valine transaminase, EC 2.6.1.6
   2-Oxoglutarate + L-Valine ⇌ 3-Methyl-2-oxobutanoate + L-Glutamate  (cytosol)
   Genes: WP_084449429.1 or WP_084452700.1

11. Isoleucine transaminase, EC 2.6.1.42
   2-Oxoglutarate + L-Isoleucine ⇌ (S)-3-Methyl-2-oxopentanoate + L-Glutamate  (cytosol)
   Genes: WP_084449429.1 or WP_084452700.1

12. Leucine transaminase, EC 2.6.1.67
   2-Oxoglutarate + L-Leucine ⇌ 4-Methyl-2-oxopentanoate + L-Glutamate  (cytosol)
   Genes: WP_084449429.1 or WP_084452700.1

13. L leucine dehydrogenase, EC 1.4.1.9
   H2O + L-Leucine + NAD+ ⇌ 4-Methyl-2-oxopentanoate + H+ + NADH + Ammonium  (cytosol)
   Genes: WP_084450037.1

14. 3-isopropylmalate dehydrogenase, EC 1.1.1.85
   3-Carboxy-2-hydroxy-4-methylpentanoate + NAD+ → 3-Carboxy-4-methyl-2-oxopentanoate + H+ + NADH  (cytosol)
   Genes: WP_084449428.1

15. 2-Oxo-4-methyl-3-carboxypentanoate decarboxylation, EC 1.1.1.85
   3-Carboxy-4-methyl-2-oxopentanoate + H+ → 4-Methyl-2-oxopentanoate + CO2  (cytosol)
   Genes: none (spontaneous)

16. 3-isopropylmalate dehydratase, EC 4.2.1.33
   3-Carboxy-2-hydroxy-4-methylpentanoate ⇌ 2-Isopropylmaleate + H2O  (cytosol)
   Genes: WP_084449441.1 and WP_084449442.1

17. L-threonine deaminase, EC 4.3.1.19
   L-Threonine → 2-Oxobutanoate + Ammonium  (cytosol)
   Genes: WP_084449640.1 or WP_084449902.1

18. 2-aceto-2-hydroxybutanoate synthase, EC 2.2.1.6
   2-Oxobutanoate + H+ + Pyruvate → (S)-2-Aceto-2-hydroxybutanoate + CO2  (cytosol)

19. Ketol-acid reductoisomerase (2-Acetolactate), EC 1.1.1.86
   (S)-2-Aceto-2-hydroxybutanoate + H+ + NADPH ⇌ (R)-2,3-Dihydroxy-3-methylpentanoate + NADP+  (cytosol)
   Genes: WP_072624070.1

20. Dihydroxy-acid dehydratase (2,3-dihydroxy-3-methylpentanoate), EC 4.2.1.9
   (R)-2,3-Dihydroxy-3-methylpentanoate → (S)-3-Methyl-2-oxopentanoate + H2O  (cytosol)
   Genes: WP_084451942.1

Subsystem: Valine, leucine, and isoleucine metabolism